Propanoate degradation in Duganella vulcania

Class: Organic acid metabolism. Proteins placed by automatic annotation (unreviewed entries).

Member: methylisocitrate lyase (EC 4.1.3.30). Genes: prpB (GTP81_20320, A0A845HK06)
  (2S,3R)-3-hydroxybutane-1,2,3-tricarboxylate = pyruvate + succinate [RHEA:16809]
